# Glyoxylate and dicarboxylate metabolism - Jeotgalibacillus malaysiensis
KEGG pathway jeo00630
Organism: Jeotgalibacillus malaysiensis (Prokaryotes > Bacteria > Bacilli > Jeotgalibacillus)
Genes are placed on KEGG's reference pathway by orthology. The organism may not use every step.
Class: Metabolism > Carbohydrate metabolism

Glyoxylate cycle (module M00012, complete in this genome):
Step 1: Acetyl-CoA + Oxaloacetate <=> Citrate. Citrate + CoA <=> Acetyl-CoA + H2O + Oxaloacetate (R00351, EC 2.3.3.1, 2.3.3.5). Catalysed by citrate synthase: JMA_24240.
Step 2: Citrate <=> cis-Aconitate. Citrate <=> cis-Aconitate + H2O (R01325, EC 4.2.1.3). Catalysed by aconitate hydratase: JMA_18040.
Step 3: cis-Aconitate <=> Isocitrate. Isocitrate <=> cis-Aconitate + H2O (R01900, EC 4.2.1.3). Catalysed by aconitate hydratase: JMA_18040.
Step 4: Isocitrate => Glyoxylate. Isocitrate <=> Succinate + Glyoxylate (R00479, EC 4.1.3.1). Catalysed by isocitrate/methylisocitrate lyase: JMA_33590.
Step 5: Acetyl-CoA + Glyoxylate <=> (S)-Malate. (S)-Malate + CoA <=> Acetyl-CoA + H2O + Glyoxylate (R00472, EC 2.3.3.9). Catalysed by malate synthase: JMA_33620.
Step 6: (S)-Malate <=> Oxaloacetate. (S)-Malate + NAD+ <=> Oxaloacetate + NADH + H+ (R00342, EC 1.1.1.37). Catalysed by malate dehydrogenase: JMA_24220.

Propanoyl-CoA metabolism, propanoyl-CoA => succinyl-CoA (module M00741, partly present):
Step 1: Propanoyl-CoA => (S)-Methylmalonyl-CoA. ATP + Propanoyl-CoA + HCO3- <=> ADP + Orthophosphate + (S)-Methylmalonyl-CoA (R01859, EC 6.4.1.3). Catalysed by propionyl-CoA carboxylase beta subunit: JMA_20660.
Step 2: (S)-Methylmalonyl-CoA => (R)-Methylmalonyl-CoA. (R)-Methylmalonyl-CoA <=> (S)-Methylmalonyl-CoA (R02765, EC 5.1.99.1). Catalysed by methylmalonyl-CoA/ethylmalonyl-CoA epimerase: JMA_20670.
Step 3: (R)-Methylmalonyl-CoA <=> Succinyl-CoA (R00833, EC 5.4.99.2). Catalysed by methylmalonyl-CoA mutase: JMA_20740, JMA_20750.

Further reactions:
- Acetyl-CoA => Acetoacetyl-CoA. 2 Acetyl-CoA <=> CoA + Acetoacetyl-CoA (R00238, EC 2.3.1.9). Catalysed by acetyl-CoA C-acetyltransferase: JMA_30590.
- (R)-3-Hydroxybutanoyl-CoA => Crotonoyl-CoA. (R)-3-Hydroxybutanoyl-CoA <=> Crotonoyl-CoA + H2O (R03027, EC 4.2.1.55). Catalysed by 3-hydroxybutyryl-CoA dehydratase: JMA_24210.
- (2S)-Ethylmalonyl-CoA <=> (2R)-Ethylmalonyl-CoA (R09979, EC 5.1.99.1). Catalysed by methylmalonyl-CoA/ethylmalonyl-CoA epimerase: JMA_20670.
- 2-Phosphoglycolate => Glycolate. 2-Phosphoglycolate + H2O <=> Glycolate + Orthophosphate (R01334, EC 3.1.3.18). Catalysed by phosphoglycolate phosphatase: JMA_04970, JMA_06970, JMA_26530.
- Hydrogen peroxide => Oxygen. 2 Hydrogen peroxide <=> Oxygen + 2 H2O (R00009, EC 1.11.1.6). Catalysed by catalase: JMA_34170.
- Glyoxylate + L-Glutamate => 2-Oxoglutarate + Glycine. Glycine + 2-Oxoglutarate <=> Glyoxylate + L-Glutamate (R00372, EC 2.6.1.-). Catalysed by 2-aminoadipate transaminase: JMA_28660.
- Glyoxylate => Glycine. L-Alanine + Glyoxylate <=> Pyruvate + Glycine (R00369, EC 2.6.1.-). Catalysed by 2-aminoadipate transaminase: JMA_28660.
- Glycine => L-Serine. 5,10-Methylenetetrahydrofolate + Glycine + H2O <=> Tetrahydrofolate + L-Serine (R00945, EC 2.1.2.1). Catalysed by glycine hydroxymethyltransferase: JMA_30160.
- Hydroxypyruvate => D-Glycerate. D-Glycerate + NAD+ <=> Hydroxypyruvate + NADH + H+ (R01388, EC 1.1.1.26). Catalysed by glyoxylate reductase: JMA_26120.
- Glycine => Ammonia. Glycine + Tetrahydrofolate + NAD+ <=> 5,10-Methylenetetrahydrofolate + Ammonia + CO2 + NADH + H+ (R01221, EC 1.4.1.27). Catalysed by glycine cleavage system P protein (glycine dehydrogenase) subunit 1: JMA_21190; glycine cleavage system P protein (glycine dehydrogenase) subunit 2: JMA_21180; dihydrolipoyl dehydrogenase: JMA_09050, JMA_15240, JMA_20790; glycine cleavage system T protein (aminomethyltransferase): JMA_21200; glycine cleavage system H protein: JMA_26380.
- Formate <=> CO2. Formate + NAD+ <=> H+ + CO2 + NADH (R00519, EC 1.17.1.9). Catalysed by formate dehydrogenase major subunit: JMA_06770.
- Glycolaldehyde <=> Glycolate. Glycolaldehyde + NAD+ + H2O <=> Glycolate + NADH + H+ (R01333, EC 1.2.1.21). Catalysed by lactaldehyde dehydrogenase / glycolaldehyde dehydrogenase: JMA_14470.
- Glycolate <=> Glyoxylate. Glycolate + NAD+ <=> Glyoxylate + NADH + H+ (R00717, EC 1.1.1.26). Catalysed by glyoxylate reductase: JMA_26120.
- L-Glutamate => L-Glutamine. ATP + L-Glutamate + Ammonia <=> ADP + Orthophosphate + L-Glutamine (R00253, EC 6.3.1.2). Catalysed by glutamine synthetase: JMA_17800.
- D-Glycerate <=> 2-Hydroxy-3-oxopropanoate. D-Glycerate + NAD+ <=> 2-Hydroxy-3-oxopropanoate + NADH + H+ (R01745, EC 1.1.1.60). Catalysed by 2-hydroxy-3-oxopropionate reductase: JMA_09140.
- D-Glycerate <=> 2-Hydroxy-3-oxopropanoate. D-Glycerate + NADP+ <=> 2-Hydroxy-3-oxopropanoate + NADPH + H+ (R01747, EC 1.1.1.60). Catalysed by 2-hydroxy-3-oxopropionate reductase: JMA_09140.
- D-Glycerate => 2-Phospho-D-glycerate. D-Glycerate + ATP <=> 2-Phospho-D-glycerate + ADP (R08572, EC 2.7.1.165). Catalysed by glycerate 2-kinase: JMA_34410.
- Acetate => Acetyl-CoA. ATP + Acetate + CoA <=> AMP + Diphosphate + Acetyl-CoA (R00235, EC 6.2.1.1). Catalysed by acetyl-CoA synthetase: JMA_05710, JMA_24850.
- 4-Hydroxy-2-oxoglutarate <=> Pyruvate + Glyoxylate (R00470, EC 4.1.3.42). Catalysed by 2-dehydro-3-deoxyphosphogluconate aldolase / (4S)-4-hydroxy-2-oxoglutarate aldolase: JMA_29100.
- N-Formylderivatives => Formate. Formamide + H2O <=> Formate + Ammonia (R00524, EC 3.5.1.49). Catalysed by formamidase: JMA_28590.
- N-Formylderivatives => Formate. L-Formylkynurenine + H2O <=> Formate + L-Kynurenine (R01959, EC 3.5.1.9). Catalysed by arylformamidase: JMA_13120.

Modules complete in this genome:
- Glyoxylate cycle (M00012)
- Glycine cleavage system (M00621)
